Organism: Clavibacter zhangzhiyongii. Proteins placed by automatic annotation (unreviewed entries).

Member: purine-nucleoside phosphorylase (EC 2.4.2.1). Genes: H9X71_04570 (A0A7L7Z4N2)
  a purine 2'-deoxy-D-ribonucleoside + phosphate = a purine nucleobase + 2-deoxy-alpha-D-ribose 1-phosphate [RHEA:36431]

Pathway: purine nucleoside salvage (purine metabolism) in Clavibacter zhangzhiyongii.
